ecHepG2_batch (ecModels, ecHepG2): Reactions with no subsystem (part 4 of 5)
Organism: Homo sapiens
2062 reactions and 2062 genes.

reaction | equation | compartment | EC | gene rule | PMID
draw_prot_Q5TC12 | 36.4361 prot_pool -> prot_Q5TC12 | extracellular | - | ATPAF1 | -
draw_prot_Q5TCS8 | 221.41 prot_pool -> prot_Q5TCS8 | extracellular | - | AK9 | -
draw_prot_Q5VT25 | 197.305 prot_pool -> prot_Q5VT25 | extracellular | - | CDC42BPA | -
draw_prot_Q5VTY9 | 57.3125 prot_pool -> prot_Q5VTY9 | extracellular | - | HHAT | -
draw_prot_Q5VYS8 | 171.227 prot_pool -> prot_Q5VYS8 | extracellular | - | TUT7 | -
draw_prot_Q5W0Z9 | 42.277 prot_pool -> prot_Q5W0Z9 | extracellular | - | ZDHHC20 | -
draw_prot_Q5XG87 | 82.36 prot_pool -> prot_Q5XG87 | extracellular | - | TENT4A | -
draw_prot_Q5XPI4 | 148.514 prot_pool -> prot_Q5XPI4 | extracellular | - | RNF123 | -
draw_prot_Q63HM1 | 33.9913 prot_pool -> prot_Q63HM1 | extracellular | - | AFMID | -
draw_prot_Q63HR2 | 152.58 prot_pool -> prot_Q63HR2 | extracellular | - | TNS2 | -
draw_prot_Q643R3 | 57.2188 prot_pool -> prot_Q643R3 | extracellular | - | LPCAT4 | -
draw_prot_Q674R7 | 101.018 prot_pool -> prot_Q674R7 | extracellular | - | ATG9B | -
draw_prot_Q67FW5 | 40.7128 prot_pool -> prot_Q67FW5 | extracellular | - | QTGAL | -
draw_prot_Q68CK6 | 64.2708 prot_pool -> prot_Q68CK6 | extracellular | - | ACSM2B | -
draw_prot_Q68CP4 | 73.2928 prot_pool -> prot_Q68CP4 | extracellular | - | HGSNAT | -
draw_prot_Q68CQ7 | 41.9349 prot_pool -> prot_Q68CQ7 | extracellular | - | GLT8D1 | -
draw_prot_Q6B8I1 | 20.6575 prot_pool -> prot_Q6B8I1 | extracellular | - | DUSP13B | -
draw_prot_Q6DT37 | 172.458 prot_pool -> prot_Q6DT37 | extracellular | - | CDC42BPG | -
draw_prot_Q6GMR7 | 58.303 prot_pool -> prot_Q6GMR7 | extracellular | - | FAAH2 | -
draw_prot_Q6IA69 | 79.2842 prot_pool -> prot_Q6IA69 | extracellular | - | NADSYN1 | -
draw_prot_Q6JQN1 | 118.833 prot_pool -> prot_Q6JQN1 | extracellular | - | ACAD10 | -
draw_prot_Q6L9W6 | 114.974 prot_pool -> prot_Q6L9W6 | extracellular | - | B4GALNT3 | -
draw_prot_Q6NVY1 | 43.4818 prot_pool -> prot_Q6NVY1 | extracellular | - | HIBCH | -
draw_prot_Q6P0Q8 | 196.435 prot_pool -> prot_Q6P0Q8 | extracellular | - | MAST2 | -
draw_prot_Q6P158 | 155.603 prot_pool -> prot_Q6P158 | extracellular | - | DHX57 | -
draw_prot_Q6P1A2 | 56.0343 prot_pool -> prot_Q6P1A2 | extracellular | - | LPCAT3 | -
draw_prot_Q6P1M0 | 72.0636 prot_pool -> prot_Q6P1M0 | extracellular | - | SLC27A4 | -
draw_prot_Q6P4F1 | 56.0938 prot_pool -> prot_Q6P4F1 | extracellular | - | POFUT3 | -
draw_prot_Q6P5Z2 | 99.42 prot_pool -> prot_Q6P5Z2 | extracellular | - | PKN3 | -
draw_prot_Q6P9G0 | 26.6888 prot_pool -> prot_Q6P9G0 | extracellular | - | CYB5D1 | -
draw_prot_Q6PCB7 | 71.1076 prot_pool -> prot_Q6PCB7 | extracellular | - | SLC27A1 | -
draw_prot_Q6PFW1 | 159.52 prot_pool -> prot_Q6PFW1 | extracellular | - | PPIP5K1 | -
draw_prot_Q6PHR2 | 53.4442 prot_pool -> prot_Q6PHR2 | extracellular | - | ULK3 | -
draw_prot_Q6PI48 | 73.5621 prot_pool -> prot_Q6PI48 | extracellular | - | DARS2 | -
draw_prot_Q6PII5 | 31.5571 prot_pool -> prot_Q6PII5 | extracellular | - | HAGHL | -
draw_prot_Q6PIY7 | 56.0272 prot_pool -> prot_Q6PIY7 | extracellular | - | TENT2 | -
draw_prot_Q6PKH6 | 24.5854 prot_pool -> prot_Q6PKH6 | extracellular | - | DHRS4L2 | -
draw_prot_Q6PL18 | 158.553 prot_pool -> prot_Q6PL18 | extracellular | - | ATAD2 | -
draw_prot_Q6Q788 | 41.2123 prot_pool -> prot_Q6Q788 | extracellular | - | APOA5 | -
draw_prot_Q6QHC5 | 37.197 prot_pool -> prot_Q6QHC5 | extracellular | - | DEGS2 | -
draw_prot_Q6SA08 | 37.454 prot_pool -> prot_Q6SA08 | extracellular | - | TSSK4 | -
draw_prot_Q6UB35 | 105.789 prot_pool -> prot_Q6UB35 | extracellular | - | MTHFD1L | -
draw_prot_Q6UWM9 | 60.2538 prot_pool -> prot_Q6UWM9 | extracellular | - | UGT2A3 | -
draw_prot_Q6UWP7 | 48.9197 prot_pool -> prot_Q6UWP7 | extracellular | - | LCLAT1 | -
draw_prot_Q6UWQ5 | 16.6539 prot_pool -> prot_Q6UWQ5 | extracellular | - | LYZL1 | -
draw_prot_Q6UWU2 | 74.1574 prot_pool -> prot_Q6UWU2 | extracellular | - | GLB1L | -
draw_prot_Q6UWW8 | 62.2816 prot_pool -> prot_Q6UWW8 | extracellular | - | CES3 | -
draw_prot_Q6UX72 | 43.7511 prot_pool -> prot_Q6UX72 | extracellular | - | B3GNT9 | -
draw_prot_Q6UX98 | 30.1756 prot_pool -> prot_Q6UX98 | extracellular | - | ZDHHC24 | -
draw_prot_Q6XQN6 | 57.578 prot_pool -> prot_Q6XQN6 | extracellular | - | NAPRT | -
draw_prot_Q6XUX3 | 105.205 prot_pool -> prot_Q6XUX3 | extracellular | - | DSTYK | -
draw_prot_Q6Y1H2 | 28.3681 prot_pool -> prot_Q6Y1H2 | extracellular | - | HACD2 | -
draw_prot_Q6Y288 | 56.5633 prot_pool -> prot_Q6Y288 | extracellular | - | B3GLCT | -
draw_prot_Q6YP21 | 51.3998 prot_pool -> prot_Q6YP21 | extracellular | - | KYAT3 | -
draw_prot_Q6ZMB0 | 42.7479 prot_pool -> prot_Q6ZMB0 | extracellular | - | B3GNT6 | -
draw_prot_Q6ZMG9 | 44.8894 prot_pool -> prot_Q6ZMG9 | extracellular | - | CERS6 | -
draw_prot_Q6ZMQ8 | 144.569 prot_pool -> prot_Q6ZMQ8 | extracellular | - | LMTK1 | -
draw_prot_Q6ZN16 | 147.436 prot_pool -> prot_Q6ZN16 | extracellular | - | MAP3K15 | -
draw_prot_Q6ZQW0 | 47.0748 prot_pool -> prot_Q6ZQW0 | extracellular | - | IDO2 | -
draw_prot_Q6ZS17 | 132.307 prot_pool -> prot_Q6ZS17 | extracellular | - | RIPOR1 | -
draw_prot_Q6ZS86 | 59.1555 prot_pool -> prot_Q6ZS86 | extracellular | - | GK5 | -
draw_prot_Q6ZVD8 | 146.75 prot_pool -> prot_Q6ZVD8 | extracellular | - | PHLPP2 | -
draw_prot_Q709F0 | 87.2826 prot_pool -> prot_Q709F0 | extracellular | - | ACAD11 | -
draw_prot_Q75T13 | 105.382 prot_pool -> prot_Q75T13 | extracellular | - | PGAP1 | -
draw_prot_Q76I76 | 158.215 prot_pool -> prot_Q76I76 | extracellular | - | SSH2 | -
draw_prot_Q76KP1 | 116.513 prot_pool -> prot_Q76KP1 | extracellular | - | B4GALNT4 | -
draw_prot_Q7KZI7 | 87.9101 prot_pool -> prot_Q7KZI7 | extracellular | - | MARK2 | -
draw_prot_Q7KZN9 | 46.0299 prot_pool -> prot_Q7KZN9 | extracellular | - | COX15 | -
draw_prot_Q7L014 | 117.361 prot_pool -> prot_Q7L014 | extracellular | - | DDX46 | -
draw_prot_Q7L1S5 | 52.0543 prot_pool -> prot_Q7L1S5 | extracellular | - | CHST9 | -
draw_prot_Q7L266 | 32.0542 prot_pool -> prot_Q7L266 | extracellular | - | ASRGL1 | -
draw_prot_Q7L2E3 | 133.937 prot_pool -> prot_Q7L2E3 | extracellular | - | DHX30 | -
draw_prot_Q7L3T8 | 53.2623 prot_pool -> prot_Q7L3T8 | extracellular | - | PARS2 | -
draw_prot_Q7L5N7 | 60.2073 prot_pool -> prot_Q7L5N7 | extracellular | - | LPCAT2 | -
draw_prot_Q7L7X3 | 116.069 prot_pool -> prot_Q7L7X3 | extracellular | - | TAOK1 | -
draw_prot_Q7LFX5 | 64.9256 prot_pool -> prot_Q7LFX5 | extracellular | - | CHST15 | -
draw_prot_Q7LG56 | 40.736 prot_pool -> prot_Q7LG56 | extracellular | - | RRM2B | -
draw_prot_Q7LGA3 | 41.8808 prot_pool -> prot_Q7LGA3 | extracellular | - | HS2ST1 | -
draw_prot_Q7LGC8 | 54.7056 prot_pool -> prot_Q7LGC8 | extracellular | - | CHST3 | -
draw_prot_Q7Z2Z2 | 125.429 prot_pool -> prot_Q7Z2Z2 | extracellular | - | EFL1 | -
draw_prot_Q7Z3B4 | 55.4347 prot_pool -> prot_Q7Z3B4 | extracellular | - | NUP54 | -
draw_prot_Q7Z4W1 | 25.9128 prot_pool -> prot_Q7Z4W1 | extracellular | - | DCXR | -
draw_prot_Q7Z5J1 | 34.2882 prot_pool -> prot_Q7Z5J1 | extracellular | - | HSD11B1L | -
draw_prot_Q7Z7M8 | 43.3958 prot_pool -> prot_Q7Z7M8 | extracellular | - | B3GNT8 | -
draw_prot_Q86SG6 | 74.8058 prot_pool -> prot_Q86SG6 | extracellular | - | NEK8 | -
draw_prot_Q86SQ9 | 38.6572 prot_pool -> prot_Q86SQ9 | extracellular | - | DHDDS | -
draw_prot_Q86SR1 | 68.9913 prot_pool -> prot_Q86SR1 | extracellular | - | GALNT10 | -
draw_prot_Q86T03 | 29.4695 prot_pool -> prot_Q86T03 | extracellular | - | PIP4P1 | -
draw_prot_Q86TP1 | 50.1993 prot_pool -> prot_Q86TP1 | extracellular | - | PRUNE1 | -
draw_prot_Q86TX2 | 46.277 prot_pool -> prot_Q86TX2 | extracellular | - | ACOT1 | -
draw_prot_Q86UE8 | 87.6602 prot_pool -> prot_Q86UE8 | extracellular | - | TLK2 | -
draw_prot_Q86UL3 | 52.0706 prot_pool -> prot_Q86UL3 | extracellular | - | GPAT4 | -
draw_prot_Q86UX6 | 54.9941 prot_pool -> prot_Q86UX6 | extracellular | - | STK32C | -
draw_prot_Q86UY6 | 27.1936 prot_pool -> prot_Q86UY6 | extracellular | - | NAA40 | -
draw_prot_Q86UY8 | 63.4193 prot_pool -> prot_Q86UY8 | extracellular | - | NT5DC3 | -
draw_prot_Q86V21 | 75.1434 prot_pool -> prot_Q86V21 | extracellular | - | AACS | -
draw_prot_Q86V86 | 35.8909 prot_pool -> prot_Q86V86 | extracellular | - | PIM3 | -
draw_prot_Q86V88 | 20.1087 prot_pool -> prot_Q86V88 | extracellular | - | MDP1 | -
draw_prot_Q86VD9 | 63.4708 prot_pool -> prot_Q86VD9 | extracellular | - | PIGZ | -
draw_prot_Q86VF5 | 38.7297 prot_pool -> prot_Q86VF5 | extracellular | - | MOGAT3 | -
draw_prot_Q86VQ6 | 70.6821 prot_pool -> prot_Q86VQ6 | extracellular | - | TXNRD3 | -
draw_prot_Q86VZ5 | 49.2072 prot_pool -> prot_Q86VZ5 | extracellular | - | SGMS1 | -
draw_prot_Q86WK7 | 55.2493 prot_pool -> prot_Q86WK7 | extracellular | - | AMIGO3 | -
draw_prot_Q86WU2 | 54.8701 prot_pool -> prot_Q86WU2 | extracellular | - | LDHD | -
draw_prot_Q86X52 | 91.7836 prot_pool -> prot_Q86X52 | extracellular | - | CHSY1 | -
draw_prot_Q86XE5 | 35.2483 prot_pool -> prot_Q86XE5 | extracellular | - | HOGA1 | -
draw_prot_Q86XF0 | 21.6198 prot_pool -> prot_Q86XF0 | extracellular | - | DHFR2 | -
draw_prot_Q86XP3 | 102.974 prot_pool -> prot_Q86XP3 | extracellular | - | DDX42 | -
draw_prot_Q86Y07 | 58.1398 prot_pool -> prot_Q86Y07 | extracellular | - | VRK2 | -
draw_prot_Q86Y39 | 14.8519 prot_pool -> prot_Q86Y39 | extracellular | - | NDUFA11 | -
draw_prot_Q86Y97 | 52.1128 prot_pool -> prot_Q86Y97 | extracellular | - | KMT5C | -
draw_prot_Q86YH6 | 44.1283 prot_pool -> prot_Q86YH6 | extracellular | - | PDSS2 | -
draw_prot_Q86YN1 | 27.0304 prot_pool -> prot_Q86YN1 | extracellular | - | DOLPP1 | -
draw_prot_Q86Z02 | 130.842 prot_pool -> prot_Q86Z02 | extracellular | - | HIPK1 | -
draw_prot_Q8IUC8 | 64.05 prot_pool -> prot_Q8IUC8 | extracellular | - | GALNT13 | -
draw_prot_Q8IUH4 | 70.86 prot_pool -> prot_Q8IUH4 | extracellular | - | ZDHHC13 | -
draw_prot_Q8IUH5 | 72.6391 prot_pool -> prot_Q8IUH5 | extracellular | - | ZDHHC17 | -
draw_prot_Q8IV08 | 54.7049 prot_pool -> prot_Q8IV08 | extracellular | - | PLD3 | -
draw_prot_Q8IV63 | 52.8808 prot_pool -> prot_Q8IV63 | extracellular | - | VRK3 | -
draw_prot_Q8IVF5 | 190.101 prot_pool -> prot_Q8IVF5 | extracellular | - | TIAM2 | -
draw_prot_Q8IVH4 | 46.5379 prot_pool -> prot_Q8IVH4 | extracellular | - | MMAA | -
draw_prot_Q8IVH8 | 101.315 prot_pool -> prot_Q8IVH8 | extracellular | - | MAP4K3 | -
draw_prot_Q8IVL1 | 268.166 prot_pool -> prot_Q8IVL1 | extracellular | - | NAV2 | -
draw_prot_Q8IVQ6 | 31.3849 prot_pool -> prot_Q8IVQ6 | extracellular | - | ZDHHC21 | -
draw_prot_Q8IVS2 | 42.9612 prot_pool -> prot_Q8IVS2 | extracellular | - | MCAT | -
draw_prot_Q8IVS8 | 55.2524 prot_pool -> prot_Q8IVS8 | extracellular | - | GLYCTK | -
draw_prot_Q8IVW4 | 67.513 prot_pool -> prot_Q8IVW4 | extracellular | - | CDKL3 | -
draw_prot_Q8IW41 | 54.22 prot_pool -> prot_Q8IW41 | extracellular | - | MAPKAPK5 | -
draw_prot_Q8IWU2 | 164.899 prot_pool -> prot_Q8IWU2 | extracellular | - | LMTK2 | -
draw_prot_Q8IWU9 | 56.0561 prot_pool -> prot_Q8IWU9 | extracellular | - | TPH2 | -
draw_prot_Q8IWW8 | 50.3076 prot_pool -> prot_Q8IWW8 | extracellular | - | ADHFE1 | -
draw_prot_Q8IX04 | 52.2635 prot_pool -> prot_Q8IX04 | extracellular | - | UEVLD | -
draw_prot_Q8IXJ6 | 43.1818 prot_pool -> prot_Q8IXJ6 | extracellular | - | SIRT2 | -
draw_prot_Q8IXW5 | 69.508 prot_pool -> prot_Q8IXW5 | extracellular | - | RPAP2 | -
draw_prot_Q8IY17 | 149.994 prot_pool -> prot_Q8IY17 | extracellular | - | PNPLA6 | -
draw_prot_Q8IY26 | 32.1936 prot_pool -> prot_Q8IY26 | extracellular | - | PLPP6 | -
draw_prot_Q8IY37 | 129.544 prot_pool -> prot_Q8IY37 | extracellular | - | DHX37 | -
draw_prot_Q8IYK4 | 72.9237 prot_pool -> prot_Q8IYK4 | extracellular | - | COLGALT2 | -
draw_prot_Q8IYP9 | 45.9826 prot_pool -> prot_Q8IYP9 | extracellular | - | ZDHHC23 | -
draw_prot_Q8IZ52 | 85.4669 prot_pool -> prot_Q8IZ52 | extracellular | - | CHPF | -
draw_prot_Q8IZD2 | 204.963 prot_pool -> prot_Q8IZD2 | extracellular | - | KMT2E | -
draw_prot_Q8IZN3 | 53.3881 prot_pool -> prot_Q8IZN3 | extracellular | - | ZDHHC14 | -
draw_prot_Q8IZV5 | 38.087 prot_pool -> prot_Q8IZV5 | extracellular | - | RDH10 | -
draw_prot_Q8N0V5 | 45.8729 prot_pool -> prot_Q8N0V5 | extracellular | - | GCNT2 | -
draw_prot_Q8N0W3 | 117.622 prot_pool -> prot_Q8N0W3 | extracellular | - | FCSK | -
draw_prot_Q8N0X4 | 37.3591 prot_pool -> prot_Q8N0X4 | extracellular | - | CLYBL | -
draw_prot_Q8N0Y7 | 28.7766 prot_pool -> prot_Q8N0Y7 | extracellular | - | PGAM4 | -
draw_prot_Q8N142 | 50.2078 prot_pool -> prot_Q8N142 | extracellular | - | ADSS1 | -
draw_prot_Q8N1F7 | 93.4875 prot_pool -> prot_Q8N1F7 | extracellular | - | NUP93 | -
draw_prot_Q8N1Q1 | 29.4429 prot_pool -> prot_Q8N1Q1 | extracellular | - | CA13 | -
draw_prot_Q8N2A8 | 28.2724 prot_pool -> prot_Q8N2A8 | extracellular | - | PLD6 | -
draw_prot_Q8N2K0 | 45.0964 prot_pool -> prot_Q8N2K0 | extracellular | - | ABHD12 | -
draw_prot_Q8N335 | 38.4183 prot_pool -> prot_Q8N335 | extracellular | - | GPD1L | -
draw_prot_Q8N3E9 | 89.2578 prot_pool -> prot_Q8N3E9 | extracellular | - | PLCD3 | -
draw_prot_Q8N3J5 | 40.9971 prot_pool -> prot_Q8N3J5 | extracellular | - | PPM1K | -
draw_prot_Q8N4A0 | 66.6652 prot_pool -> prot_Q8N4A0 | extracellular | - | GALNT4 | -
draw_prot_Q8N4C8 | 149.821 prot_pool -> prot_Q8N4C8 | extracellular | - | MINK1 | -
draw_prot_Q8N4Q0 | 40.14 prot_pool -> prot_Q8N4Q0 | extracellular | - | PTGR3 | -
draw_prot_Q8N4T8 | 25.3011 prot_pool -> prot_Q8N4T8 | extracellular | - | CBR4 | -
draw_prot_Q8N5B7 | 45.7517 prot_pool -> prot_Q8N5B7 | extracellular | - | CERS5 | -
draw_prot_Q8N5D6 | 40.1269 prot_pool -> prot_Q8N5D6 | extracellular | - | GBGT1 | -
draw_prot_Q8N5M1 | 32.7721 prot_pool -> prot_Q8N5M1 | extracellular | - | ATPAF2 | -
draw_prot_Q8N5Z0 | 47.3513 prot_pool -> prot_Q8N5Z0 | extracellular | - | AADAT | -
draw_prot_Q8N6G5 | 62.5715 prot_pool -> prot_Q8N6G5 | extracellular | - | CSGALNACT2 | -
draw_prot_Q8N6T7 | 39.1187 prot_pool -> prot_Q8N6T7 | extracellular | - | SIRT6 | -
draw_prot_Q8N8A6 | 72.4569 prot_pool -> prot_Q8N8A6 | extracellular | - | DDX51 | -
draw_prot_Q8N961 | 113.656 prot_pool -> prot_Q8N961 | extracellular | - | ABTB2 | -
draw_prot_Q8NB16 | 54.4786 prot_pool -> prot_Q8NB16 | extracellular | - | MLKL | -
draw_prot_Q8NB49 | 129.476 prot_pool -> prot_Q8NB49 | extracellular | - | ATP11C | -
draw_prot_Q8NBE8 | 63.9224 prot_pool -> prot_Q8NBE8 | extracellular | - | KLHL23 | -
draw_prot_Q8NBJ5 | 71.6357 prot_pool -> prot_Q8NBJ5 | extracellular | - | COLGALT1 | -
draw_prot_Q8NBL1 | 46.1887 prot_pool -> prot_Q8NBL1 | extracellular | - | POGLUT1 | -
draw_prot_Q8NBM4 | 38.9633 prot_pool -> prot_Q8NBM4 | extracellular | - | UBAC2 | -
draw_prot_Q8NBN7 | 35.9319 prot_pool -> prot_Q8NBN7 | extracellular | - | RDH13 | -
draw_prot_Q8NBQ5 | 32.9354 prot_pool -> prot_Q8NBQ5 | extracellular | - | HSD17B11 | -
draw_prot_Q8NBV4 | 29.4476 prot_pool -> prot_Q8NBV4 | extracellular | - | PLPP7 | -
draw_prot_Q8NBX0 | 47.1509 prot_pool -> prot_Q8NBX0 | extracellular | - | SCCPDH | -
draw_prot_Q8NBZ7 | 47.5763 prot_pool -> prot_Q8NBZ7 | extracellular | - | UXS1 | -
draw_prot_Q8NCC3 | 46.6573 prot_pool -> prot_Q8NCC3 | extracellular | - | PLA2G15 | -
draw_prot_Q8NCE2 | 72.2028 prot_pool -> prot_Q8NCE2 | extracellular | - | MTMR14 | -
draw_prot_Q8NCG5 | 45.1334 prot_pool -> prot_Q8NCG5 | extracellular | - | CHST4 | -
draw_prot_Q8NCG7 | 73.7317 prot_pool -> prot_Q8NCG7 | extracellular | - | DAGLB | -
draw_prot_Q8NCH0 | 42.9969 prot_pool -> prot_Q8NCH0 | extracellular | - | CHST14 | -
draw_prot_Q8NCJ5 | 49.6935 prot_pool -> prot_Q8NCJ5 | extracellular | - | SPRYD3 | -
draw_prot_Q8NCN5 | 99.3636 prot_pool -> prot_Q8NCN5 | extracellular | - | PDPR | -
draw_prot_Q8NCR0 | 56.7031 prot_pool -> prot_Q8NCR0 | extracellular | - | B3GALNT2 | -
draw_prot_Q8NCW6 | 68.9183 prot_pool -> prot_Q8NCW6 | extracellular | - | GALNT11 | -
draw_prot_Q8NE62 | 65.358 prot_pool -> prot_Q8NE62 | extracellular | - | CHDH | -
draw_prot_Q8NEB5 | 29.4841 prot_pool -> prot_Q8NEB5 | extracellular | - | PLPP5 | -
draw_prot_Q8NEB9 | 101.548 prot_pool -> prot_Q8NEB9 | extracellular | - | PIK3C3 | -
draw_prot_Q8NEJ0 | 21.0664 prot_pool -> prot_Q8NEJ0 | extracellular | - | DUSP18 | -
draw_prot_Q8NET6 | 38.9199 prot_pool -> prot_Q8NET6 | extracellular | - | CHST13 | -
draw_prot_Q8NEY4 | 48.7582 prot_pool -> prot_Q8NEY4 | extracellular | - | ATP6V1C2 | -
draw_prot_Q8NEZ4 | 541.367 prot_pool -> prot_Q8NEZ4 | extracellular | - | KMT2C | -
draw_prot_Q8NF37 | 59.151 prot_pool -> prot_Q8NF37 | extracellular | - | LPCAT1 | -
draw_prot_Q8NFF5 | 65.265 prot_pool -> prot_Q8NFF5 | extracellular | - | FLAD1 | -
draw_prot_Q8NFH3 | 42.1504 prot_pool -> prot_Q8NFH3 | extracellular | - | NUP43 | -
draw_prot_Q8NFH4 | 36.7072 prot_pool -> prot_Q8NFH4 | extracellular | - | NUP37 | -
draw_prot_Q8NFH5 | 34.7737 prot_pool -> prot_Q8NFH5 | extracellular | - | NUP35 | -
draw_prot_Q8NFI3 | 83.9861 prot_pool -> prot_Q8NFI3 | extracellular | - | ENGASE | -
draw_prot_Q8NFU5 | 47.2212 prot_pool -> prot_Q8NFU5 | extracellular | - | IPMK | -
draw_prot_Q8NFW8 | 48.3788 prot_pool -> prot_Q8NFW8 | extracellular | - | CMAS | -
draw_prot_Q8NFZ0 | 117.685 prot_pool -> prot_Q8NFZ0 | extracellular | - | FBH1 | -
draw_prot_Q8NHE4 | 9.18395 prot_pool -> prot_Q8NHE4 | extracellular | - | ATP6V0E2 | -
draw_prot_Q8NHQ9 | 68.5461 prot_pool -> prot_Q8NHQ9 | extracellular | - | DDX55 | -
draw_prot_Q8NHU3 | 42.2797 prot_pool -> prot_Q8NHU3 | extracellular | - | SGMS2 | -
draw_prot_Q8TAS1 | 46.5459 prot_pool -> prot_Q8TAS1 | extracellular | - | UHMK1 | -
draw_prot_Q8TBE9 | 27.8128 prot_pool -> prot_Q8TBE9 | extracellular | - | NANP | -
draw_prot_Q8TBF5 | 28.7883 prot_pool -> prot_Q8TBF5 | extracellular | - | PIGX | -
draw_prot_Q8TBG4 | 55.6702 prot_pool -> prot_Q8TBG4 | extracellular | - | ETNPPL | -
draw_prot_Q8TBX8 | 47.2994 prot_pool -> prot_Q8TBX8 | extracellular | - | PIP4K2C | -
draw_prot_Q8TC12 | 35.3859 prot_pool -> prot_Q8TC12 | extracellular | - | RDH11 | -
draw_prot_Q8TCD5 | 23.3826 prot_pool -> prot_Q8TCD5 | extracellular | - | NT5C | -
draw_prot_Q8TCD6 | 27.7686 prot_pool -> prot_Q8TCD6 | extracellular | - | PHOSPHO2 | -
draw_prot_Q8TCG2 | 54.7437 prot_pool -> prot_Q8TCG2 | extracellular | - | PI4K2B | -
draw_prot_Q8TCJ2 | 93.6733 prot_pool -> prot_Q8TCJ2 | extracellular | - | STT3B | -
draw_prot_Q8TCS8 | 85.9499 prot_pool -> prot_Q8TCS8 | extracellular | - | PNPT1 | -
draw_prot_Q8TCT0 | 59.9769 prot_pool -> prot_Q8TCT0 | extracellular | - | CERK | -
draw_prot_Q8TD19 | 107.167 prot_pool -> prot_Q8TD19 | extracellular | - | NEK9 | -
draw_prot_Q8TD26 | 305.409 prot_pool -> prot_Q8TD26 | extracellular | - | CHD6 | -
draw_prot_Q8TD30 | 57.9031 prot_pool -> prot_Q8TD30 | extracellular | - | GPT2 | -
draw_prot_Q8TDD1 | 98.5941 prot_pool -> prot_Q8TDD1 | extracellular | - | DDX54 | -
draw_prot_Q8TDQ7 | 31.0843 prot_pool -> prot_Q8TDQ7 | extracellular | - | GNPDA2 | -
draw_prot_Q8TDR2 | 58.0511 prot_pool -> prot_Q8TDR2 | extracellular | - | STK35 | -
draw_prot_Q8TDX6 | 61.2937 prot_pool -> prot_Q8TDX6 | extracellular | - | CSGALNACT1 | -
draw_prot_Q8TDX7 | 34.5507 prot_pool -> prot_Q8TDX7 | extracellular | - | NEK7 | -
draw_prot_Q8TE04 | 64.3388 prot_pool -> prot_Q8TE04 | extracellular | - | PANK1 | -
draw_prot_Q8TE77 | 72.9951 prot_pool -> prot_Q8TE77 | extracellular | - | SSH3 | -
draw_prot_Q8TE96 | 79.4755 prot_pool -> prot_Q8TE96 | extracellular | - | DQX1 | -
draw_prot_Q8TE99 | 55.2394 prot_pool -> prot_Q8TE99 | extracellular | - | PXYLP1 | -
draw_prot_Q8TED1 | 23.8807 prot_pool -> prot_Q8TED1 | extracellular | - | GPX8 | -
draw_prot_Q8TEK3 | 184.852 prot_pool -> prot_Q8TEK3 | extracellular | - | DOT1L | -
draw_prot_Q8TEM1 | 205.11 prot_pool -> prot_Q8TEM1 | extracellular | - | NUP210 | -
draw_prot_Q8TEQ8 | 118.698 prot_pool -> prot_Q8TEQ8 | extracellular | - | PIGO | -
draw_prot_Q8TET4 | 104.333 prot_pool -> prot_Q8TET4 | extracellular | - | GANC | -
draw_prot_Q8WTR2 | 24.1942 prot_pool -> prot_Q8WTR2 | extracellular | - | DUSP19 | -
draw_prot_Q8WTS1 | 39.0953 prot_pool -> prot_Q8WTS1 | extracellular | - | ABHD5 | -
draw_prot_Q8WUD6 | 45.0966 prot_pool -> prot_Q8WUD6 | extracellular | - | CHPT1 | -
draw_prot_Q8WUK0 | 22.8434 prot_pool -> prot_Q8WUK0 | extracellular | - | PTPMT1 | -
draw_prot_Q8WUM0 | 128.978 prot_pool -> prot_Q8WUM0 | extracellular | - | NUP133 | -
draw_prot_Q8WUY8 | 21.6503 prot_pool -> prot_Q8WUY8 | extracellular | - | NAT14 | -
draw_prot_Q8WVB3 | 53.7894 prot_pool -> prot_Q8WVB3 | extracellular | - | HEXD | -
draw_prot_Q8WVQ1 | 44.8391 prot_pool -> prot_Q8WVQ1 | extracellular | - | CANT1 | -
draw_prot_Q8WVX9 | 59.3561 prot_pool -> prot_Q8WVX9 | extracellular | - | FAR1 | -
draw_prot_Q8WVY7 | 36.8042 prot_pool -> prot_Q8WVY7 | extracellular | - | UBLCP1 | -
draw_prot_Q8WWQ2 | 66.5958 prot_pool -> prot_Q8WWQ2 | extracellular | - | HPSE2 | -
draw_prot_Q8WWR8 | 51.5721 prot_pool -> prot_Q8WWR8 | extracellular | - | NEU4 | -
draw_prot_Q8WWY3 | 55.4555 prot_pool -> prot_Q8WWY3 | extracellular | - | PRPF31 | -
draw_prot_Q8WYL5 | 115.51 prot_pool -> prot_Q8WYL5 | extracellular | - | SSH1 | -
draw_prot_Q8WZ04 | 32.1547 prot_pool -> prot_Q8WZ04 | extracellular | - | LRRC51 | -
draw_prot_Q8WZA1 | 75.2513 prot_pool -> prot_Q8WZA1 | extracellular | - | POMGNT1 | -
draw_prot_Q92185 | 40.5187 prot_pool -> prot_Q92185 | extracellular | - | ST8SIA1 | -
draw_prot_Q92499 | 82.4312 prot_pool -> prot_Q92499 | extracellular | - | DDX1 | -
draw_prot_Q92506 | 26.9736 prot_pool -> prot_Q92506 | extracellular | - | HSD17B8 | -
draw_prot_Q92521 | 65.0558 prot_pool -> prot_Q92521 | extracellular | - | PIGB | -
draw_prot_Q92523 | 87.8005 prot_pool -> prot_Q92523 | extracellular | - | CPT1B | -
draw_prot_Q92535 | 33.5822 prot_pool -> prot_Q92535 | extracellular | - | PIGC | -
draw_prot_Q92539 | 99.3984 prot_pool -> prot_Q92539 | extracellular | - | LPIN2 | -
draw_prot_Q92551 | 50.2352 prot_pool -> prot_Q92551 | extracellular | - | IP6K1 | -
draw_prot_Q92562 | 103.634 prot_pool -> prot_Q92562 | extracellular | - | FIG4 | -
draw_prot_Q92569 | 54.4478 prot_pool -> prot_Q92569 | extracellular | - | PIK3R3 | -
draw_prot_Q92604 | 43.0889 prot_pool -> prot_Q92604 | extracellular | - | LPGAT1 | -
draw_prot_Q92620 | 140.502 prot_pool -> prot_Q92620 | extracellular | - | DHX38 | -
draw_prot_Q92621 | 227.92 prot_pool -> prot_Q92621 | extracellular | - | NUP205 | -
draw_prot_Q92630 | 66.6512 prot_pool -> prot_Q92630 | extracellular | - | DYRK2 | -
draw_prot_Q92643 | 45.2514 prot_pool -> prot_Q92643 | extracellular | - | PIGK | -
draw_prot_Q92685 | 50.126 prot_pool -> prot_Q92685 | extracellular | - | ALG3 | -
draw_prot_Q92729 | 162.422 prot_pool -> prot_Q92729 | extracellular | - | PTPRU | -
draw_prot_Q92781 | 34.9786 prot_pool -> prot_Q92781 | extracellular | - | RDH5 | -
draw_prot_Q92800 | 85.2702 prot_pool -> prot_Q92800 | extracellular | - | EZH1 | -
draw_prot_Q92820 | 35.9639 prot_pool -> prot_Q92820 | extracellular | - | GGH | -
draw_prot_Q92835 | 133.291 prot_pool -> prot_Q92835 | extracellular | - | INPP5D | -
draw_prot_Q92841 | 80.2719 prot_pool -> prot_Q92841 | extracellular | - | DDX17 | -
draw_prot_Q92871 | 29.7464 prot_pool -> prot_Q92871 | extracellular | - | PMM1 | -
draw_prot_Q92903 | 53.3035 prot_pool -> prot_Q92903 | extracellular | - | CDS1 | -
draw_prot_Q92932 | 111.271 prot_pool -> prot_Q92932 | extracellular | - | PTPRN2 | -
draw_prot_Q92947 | 48.1268 prot_pool -> prot_Q92947 | extracellular | - | GCDH | -
draw_prot_Q92988 | 26.2626 prot_pool -> prot_Q92988 | extracellular | - | DLX4 | -
draw_prot_Q93015 | 31.4452 prot_pool -> prot_Q93015 | extracellular | - | NAA80 | -
draw_prot_Q93050 | 96.4116 prot_pool -> prot_Q93050 | extracellular | - | ATP6V0A1 | -
draw_prot_Q93063 | 82.2538 prot_pool -> prot_Q93063 | extracellular | - | EXT2 | -
draw_prot_Q93070 | 35.8772 prot_pool -> prot_Q93070 | extracellular | - | ART4 | -
draw_prot_Q93088 | 44.998 prot_pool -> prot_Q93088 | extracellular | - | BHMT | -
draw_prot_Q93096 | 19.8149 prot_pool -> prot_Q93096 | extracellular | - | PTP4A1 | -
draw_prot_Q93099 | 49.9633 prot_pool -> prot_Q93099 | extracellular | - | HGD | -
draw_prot_Q93100 | 124.883 prot_pool -> prot_Q93100 | extracellular | - | PHKB | -
draw_prot_Q969F9 | 113.735 prot_pool -> prot_Q969F9 | extracellular | - | HPS3 | -
draw_prot_Q969G6 | 17.6229 prot_pool -> prot_Q969G6 | extracellular | - | RFK | -
draw_prot_Q969K7 | 23.772 prot_pool -> prot_Q969K7 | extracellular | - | TMEM54 | -
draw_prot_Q969N2 | 65.699 prot_pool -> prot_Q969N2 | extracellular | - | PIGT | -
draw_prot_Q969S9 | 86.5999 prot_pool -> prot_Q969S9 | extracellular | - | GFM2 | -
draw_prot_Q969T7 | 34.3891 prot_pool -> prot_Q969T7 | extracellular | - | NT5C3B | -
draw_prot_Q969W1 | 43.6329 prot_pool -> prot_Q969W1 | extracellular | - | ZDHHC16 | -
draw_prot_Q969X2 | 38.0674 prot_pool -> prot_Q969X2 | extracellular | - | ST6GALNAC6 | -
draw_prot_Q96A05 | 26.0743 prot_pool -> prot_Q96A05 | extracellular | - | ATP6V1E2 | -
draw_prot_Q96AB6 | 34.6769 prot_pool -> prot_Q96AB6 | extracellular | - | NTAN1 | -
draw_prot_Q96AD5 | 55.3156 prot_pool -> prot_Q96AD5 | extracellular | - | PNPLA2 | -
draw_prot_Q96AT9 | 24.9276 prot_pool -> prot_Q96AT9 | extracellular | - | RPE | -
draw_prot_Q96BR1 | 57.1075 prot_pool -> prot_Q96BR1 | extracellular | - | SGK3 | -
draw_prot_Q96C11 | 59.9926 prot_pool -> prot_Q96C11 | extracellular | - | FGGY | -
draw_prot_Q96C23 | 37.765 prot_pool -> prot_Q96C23 | extracellular | - | GALM | -
draw_prot_Q96C36 | 33.637 prot_pool -> prot_Q96C36 | extracellular | - | PYCR2 | -
draw_prot_Q96C45 | 142.441 prot_pool -> prot_Q96C45 | extracellular | - | ULK4 | -
draw_prot_Q96CD2 | 22.395 prot_pool -> prot_Q96CD2 | extracellular | - | PPCDC | -
draw_prot_Q96CM8 | 68.1242 prot_pool -> prot_Q96CM8 | extracellular | - | ACSF2 | -
draw_prot_Q96DU7 | 75.2068 prot_pool -> prot_Q96DU7 | extracellular | - | ITPKC | -
draw_prot_Q96EB6 | 81.6805 prot_pool -> prot_Q96EB6 | extracellular | - | SIRT1 | -
draw_prot_Q96EK6 | 20.7488 prot_pool -> prot_Q96EK6 | extracellular | - | GNPNAT1 | -
draw_prot_Q96EU7 | 36.3816 prot_pool -> prot_Q96EU7 | extracellular | - | C1GALT1C1 | -
draw_prot_Q96EY8 | 27.388 prot_pool -> prot_Q96EY8 | extracellular | - | MMAB | -
draw_prot_Q96F10 | 19.1549 prot_pool -> prot_Q96F10 | extracellular | - | SAT2 | -
draw_prot_Q96F25 | 24.1504 prot_pool -> prot_Q96F25 | extracellular | - | ALG14 | -
draw_prot_Q96FC9 | 108.312 prot_pool -> prot_Q96FC9 | extracellular | - | DDX11 | -
draw_prot_Q96G03 | 68.2826 prot_pool -> prot_Q96G03 | extracellular | - | PGM2 | -
draw_prot_Q96G23 | 44.8757 prot_pool -> prot_Q96G23 | extracellular | - | CERS2 | -
draw_prot_Q96GA7 | 34.674 prot_pool -> prot_Q96GA7 | extracellular | - | SDSL | -
draw_prot_Q96GD0 | 31.698 prot_pool -> prot_Q96GD0 | extracellular | - | PDXP | -
draw_prot_Q96GD4 | 39.3103 prot_pool -> prot_Q96GD4 | extracellular | - | AURKB | -
draw_prot_Q96GM1 | 36.8797 prot_pool -> prot_Q96GM1 | extracellular | - | PLPPR2 | -
draw_prot_Q96GP6 | 92.4788 prot_pool -> prot_Q96GP6 | extracellular | - | SCARF2 | -
draw_prot_Q96GQ7 | 89.8344 prot_pool -> prot_Q96GQ7 | extracellular | - | DDX27 | -
draw_prot_Q96GR4 | 30.8127 prot_pool -> prot_Q96GR4 | extracellular | - | ZDHHC12 | -
draw_prot_Q96GW9 | 66.5904 prot_pool -> prot_Q96GW9 | extracellular | - | MARS2 | -
draw_prot_Q96GX5 | 97.3183 prot_pool -> prot_Q96GX5 | extracellular | - | MASTL | -
draw_prot_Q96GX9 | 27.125 prot_pool -> prot_Q96GX9 | extracellular | - | APIP | -
draw_prot_Q96H96 | 40.489 prot_pool -> prot_Q96H96 | extracellular | - | COQ2 | -
draw_prot_Q96HA8 | 23.6794 prot_pool -> prot_Q96HA8 | extracellular | - | NTAQ1 | -
draw_prot_Q96HD9 | 35.2406 prot_pool -> prot_Q96HD9 | extracellular | - | ACY3 | -
draw_prot_Q96HN2 | 66.7206 prot_pool -> prot_Q96HN2 | extracellular | - | AHCYL2 | -
draw_prot_Q96HS1 | 32.0043 prot_pool -> prot_Q96HS1 | extracellular | - | PGAM5 | -
draw_prot_Q96HY7 | 103.076 prot_pool -> prot_Q96HY7 | extracellular | - | DHTKD1 | -
draw_prot_Q96I15 | 48.1484 prot_pool -> prot_Q96I15 | extracellular | - | SCLY | -
draw_prot_Q96I23 | 12.6546 prot_pool -> prot_Q96I23 | extracellular | - | PYURF | -
draw_prot_Q96I59 | 54.0895 prot_pool -> prot_Q96I59 | extracellular | - | NARS2 | -
draw_prot_Q96I99 | 46.5101 prot_pool -> prot_Q96I99 | extracellular | - | SUCLG2 | -
draw_prot_Q96IJ6 | 46.2908 prot_pool -> prot_Q96IJ6 | extracellular | - | GMPPA | -
draw_prot_Q96IV6 | 39.0012 prot_pool -> prot_Q96IV6 | extracellular | - | FAXDC2 | -
draw_prot_Q96J92 | 134.739 prot_pool -> prot_Q96J92 | extracellular | - | WNK4 | -
draw_prot_Q96K12 | 59.4379 prot_pool -> prot_Q96K12 | extracellular | - | FAR2 | -
draw_prot_Q96KB5 | 36.0847 prot_pool -> prot_Q96KB5 | extracellular | - | PBK | -
draw_prot_Q96KP4 | 52.8779 prot_pool -> prot_Q96KP4 | extracellular | - | CNDP2 | -
draw_prot_Q96KQ7 | 132.37 prot_pool -> prot_Q96KQ7 | extracellular | - | EHMT2 | -
draw_prot_Q96L34 | 82.5191 prot_pool -> prot_Q96L34 | extracellular | - | MARK4 | -
draw_prot_Q96L58 | 37.1375 prot_pool -> prot_Q96L58 | extracellular | - | B3GALT6 | -
draw_prot_Q96M60 | 59.9548 prot_pool -> prot_Q96M60 | extracellular | - | FAM227B | -
draw_prot_Q96MI6 | 30.3744 prot_pool -> prot_Q96MI6 | extracellular | - | PPM1M | -
draw_prot_Q96N66 | 52.7646 prot_pool -> prot_Q96N66 | extracellular | - | MBOAT7 | -
draw_prot_Q96N76 | 74.8299 prot_pool -> prot_Q96N76 | extracellular | - | UROC1 | -
draw_prot_Q96NU7 | 46.7426 prot_pool -> prot_Q96NU7 | extracellular | - | AMDHD1 | -
draw_prot_Q96PD7 | 43.8303 prot_pool -> prot_Q96PD7 | extracellular | - | DGAT2 | -
draw_prot_Q96PE3 | 109.955 prot_pool -> prot_Q96PE3 | extracellular | - | INPP4A | -
draw_prot_Q96PE7 | 18.7487 prot_pool -> prot_Q96PE7 | extracellular | - | MCEE | -
draw_prot_Q96PN8 | 30.1017 prot_pool -> prot_Q96PN8 | extracellular | - | TSSK3 | -
draw_prot_Q96PY6 | 142.827 prot_pool -> prot_Q96PY6 | extracellular | - | NEK1 | -
draw_prot_Q96Q15 | 410.497 prot_pool -> prot_Q96Q15 | extracellular | - | SMG1 | -
draw_prot_Q96QT4 | 212.695 prot_pool -> prot_Q96QT4 | extracellular | - | TRPM7 | -
draw_prot_Q96RG2 | 142.928 prot_pool -> prot_Q96RG2 | extracellular | - | PASK | -
draw_prot_Q96RP9 | 83.4707 prot_pool -> prot_Q96RP9 | extracellular | - | GFM1 | -
draw_prot_Q96RQ3 | 80.4723 prot_pool -> prot_Q96RQ3 | extracellular | - | MCCC1 | -
draw_prot_Q96RR4 | 64.7455 prot_pool -> prot_Q96RR4 | extracellular | - | CAMKK2 | -
draw_prot_Q96RU7 | 39.5775 prot_pool -> prot_Q96RU7 | extracellular | - | TRIB3 | -
draw_prot_Q96S38 | 118.681 prot_pool -> prot_Q96S38 | extracellular | - | RPS6KC1 | -
draw_prot_Q96S44 | 28.1602 prot_pool -> prot_Q96S44 | extracellular | - | TP53RK | -
draw_prot_Q96S52 | 61.6558 prot_pool -> prot_Q96S52 | extracellular | - | PIGS | -
draw_prot_Q96S53 | 63.6391 prot_pool -> prot_Q96S53 | extracellular | - | TESK2 | -
draw_prot_Q96SB4 | 74.3239 prot_pool -> prot_Q96SB4 | extracellular | - | SRPK1 | -
draw_prot_Q96SL4 | 20.9958 prot_pool -> prot_Q96SL4 | extracellular | - | GPX7 | -
draw_prot_Q96SQ9 | 55.8162 prot_pool -> prot_Q96SQ9 | extracellular | - | CYP2S1 | -
draw_prot_Q96SZ5 | 29.7508 prot_pool -> prot_Q96SZ5 | extracellular | - | ADO | -
draw_prot_Q96T53 | 49.7156 prot_pool -> prot_Q96T53 | extracellular | - | MBOAT4 | -
draw_prot_Q96T66 | 28.3215 prot_pool -> prot_Q96T66 | extracellular | - | NMNAT3 | -
draw_prot_Q96T68 | 81.8933 prot_pool -> prot_Q96T68 | extracellular | - | SETDB2 | -
draw_prot_Q99424 | 76.8263 prot_pool -> prot_Q99424 | extracellular | - | ACOX2 | -
draw_prot_Q99437 | 21.4061 prot_pool -> prot_Q99437 | extracellular | - | ATP6V0B | -
draw_prot_Q99447 | 43.835 prot_pool -> prot_Q99447 | extracellular | - | PCYT2 | -
draw_prot_Q99487 | 44.035 prot_pool -> prot_Q99487 | extracellular | - | PAFAH2 | -
draw_prot_Q99489 | 37.5346 prot_pool -> prot_Q99489 | extracellular | - | DDO | -
draw_prot_Q99504 | 62.6623 prot_pool -> prot_Q99504 | extracellular | - | EYA3 | -
draw_prot_Q99519 | 45.467 prot_pool -> prot_Q99519 | extracellular | - | NEU1 | -
draw_prot_Q99538 | 49.4107 prot_pool -> prot_Q99538 | extracellular | - | LGMN | -
draw_prot_Q99541 | 48.0749 prot_pool -> prot_Q99541 | extracellular | - | PLIN2 | -
draw_prot_Q99567 | 83.5412 prot_pool -> prot_Q99567 | extracellular | - | NUP88 | -
draw_prot_Q99570 | 153.102 prot_pool -> prot_Q99570 | extracellular | - | PIK3R4 | -
draw_prot_Q99638 | 42.5471 prot_pool -> prot_Q99638 | extracellular | - | RAD9A | -
draw_prot_Q99640 | 54.5212 prot_pool -> prot_Q99640 | extracellular | - | PKMYT1 | -
draw_prot_Q99643 | 18.6101 prot_pool -> prot_Q99643 | extracellular | - | SDHC | -
draw_prot_Q99707 | 140.526 prot_pool -> prot_Q99707 | extracellular | - | MTR | -
draw_prot_Q99714 | 26.9229 prot_pool -> prot_Q99714 | extracellular | - | HSD17B10 | -
draw_prot_Q99735 | 16.6204 prot_pool -> prot_Q99735 | extracellular | - | MGST2 | -
draw_prot_Q99743 | 91.7902 prot_pool -> prot_Q99743 | extracellular | - | NPAS2 | -
draw_prot_Q99755 | 62.6328 prot_pool -> prot_Q99755 | extracellular | - | PIP5K1A | -
draw_prot_Q99759 | 70.8973 prot_pool -> prot_Q99759 | extracellular | - | MAP3K3 | -
draw_prot_Q99766 | 24.8658 prot_pool -> prot_Q99766 | extracellular | - | DMAC2L | -
draw_prot_Q99798 | 85.4246 prot_pool -> prot_Q99798 | extracellular | - | ACO2 | -
draw_prot_Q99807 | 24.2769 prot_pool -> prot_Q99807 | extracellular | - | COQ7 | -
draw_prot_Q99943 | 31.7163 prot_pool -> prot_Q99943 | extracellular | - | AGPAT1 | -
draw_prot_Q99952 | 50.4821 prot_pool -> prot_Q99952 | extracellular | - | PTPN18 | -
draw_prot_Q99956 | 41.8674 prot_pool -> prot_Q99956 | extracellular | - | DUSP9 | -
draw_prot_Q99986 | 45.4755 prot_pool -> prot_Q99986 | extracellular | - | VRK1 | -
draw_prot_Q99999 | 48.7638 prot_pool -> prot_Q99999 | extracellular | - | GAL3ST1 | -
draw_prot_Q9BQ39 | 82.5643 prot_pool -> prot_Q9BQ39 | extracellular | - | DDX50 | -
draw_prot_Q9BQ69 | 35.5048 prot_pool -> prot_Q9BQ69 | extracellular | - | MACROD1 | -
draw_prot_Q9BQG0 | 148.853 prot_pool -> prot_Q9BQG0 | extracellular | - | MYBBP1A | -
draw_prot_Q9BQG2 | 52.0753 prot_pool -> prot_Q9BQG2 | extracellular | - | NUDT12 | -
draw_prot_Q9BQI3 | 71.1057 prot_pool -> prot_Q9BQI3 | extracellular | - | EIF2AK1 | -
draw_prot_Q9BQK8 | 93.6136 prot_pool -> prot_Q9BQK8 | extracellular | - | LPIN3 | -
draw_prot_Q9BRB3 | 84.0819 prot_pool -> prot_Q9BRB3 | extracellular | - | PIGQ | -
draw_prot_Q9BRC7 | 87.5843 prot_pool -> prot_Q9BRC7 | extracellular | - | PLCD4 | -
draw_prot_Q9BRR6 | 54.0884 prot_pool -> prot_Q9BRR6 | extracellular | - | ADPGK | -
draw_prot_Q9BRS2 | 65.5823 prot_pool -> prot_Q9BRS2 | extracellular | - | RIOK1 | -
draw_prot_Q9BSD7 | 20.7129 prot_pool -> prot_Q9BSD7 | extracellular | - | NTPCR | -
draw_prot_Q9BSE5 | 37.6603 prot_pool -> prot_Q9BSE5 | extracellular | - | AGMAT | -